Organism: Streptomyces violaceusniger. Proteins placed by automatic annotation (unreviewed entries).

Sub-pathway: L-valine from pyruvate
Step 1 of 4: acetolactate synthase (EC 2.2.1.6). Genes: SVIO_075230 (A0A4D4LCX1), SVIO_075220 (A0A4D4LG85)
  2 pyruvate + H(+) = (2S)-2-acetolactate + CO2 [RHEA:25249]
Step 2 of 4: ketol-acid reductoisomerase (NADP(+)) (EC 1.1.1.86); ketol-acid reductoisomerase [NAD(P)(+)] (EC 1.1.1.383). Genes: ilvC1 (SVIO_075240, A0A4D4L5M2)
  (2R)-2,3-dihydroxy-3-methylbutanoate + NADP(+) = (2S)-2-acetolactate + NADPH + H(+) [RHEA:22068]
  (2R,3R)-2,3-dihydroxy-3-methylpentanoate + NADP(+) = (S)-2-ethyl-2-hydroxy-3-oxobutanoate + NADPH + H(+) [RHEA:13493]
Step 3 of 4: dihydroxy-acid dehydratase (EC 4.2.1.9). Genes: ilvD (SVIO_061130, A0A4D4L8X8)
  (2R)-2,3-dihydroxy-3-methylbutanoate = 3-methyl-2-oxobutanoate + H2O [RHEA:24809]
  (2R,3R)-2,3-dihydroxy-3-methylpentanoate = (S)-3-methyl-2-oxopentanoate + H2O [RHEA:27694]
Step 4 of 4: branched-chain-amino-acid transaminase (EC 2.6.1.42). Genes: ilvE (SVIO_075370, A0A4D4L985)
  L-leucine + 2-oxoglutarate = 4-methyl-2-oxopentanoate + L-glutamate [RHEA:18321]
  L-isoleucine + 2-oxoglutarate = (S)-3-methyl-2-oxopentanoate + L-glutamate [RHEA:24801]
  L-valine + 2-oxoglutarate = 3-methyl-2-oxobutanoate + L-glutamate [RHEA:24813]

Pathway: L-valine biosynthesis (amino-acid biosynthesis) in Streptomyces violaceusniger.
